Organism: Sequoiadendron giganteum
Source: MapMan bin assignment (PLAZA 5.0)

Genes assigned to this bin (2):
- SEGI_06792
- SEGI_30299

MapMan bin: Cellular respiration > oxidative phosphorylation > cytochrome c > CCM cytochrome c maturation system (system I) > apocytochrome-heme assembly complex > component CcmFn
Identifier: 2.4.4.2.3.2
Parent bin: Cellular respiration > oxidative phosphorylation > cytochrome c > CCM cytochrome c maturation system (system I) > apocytochrome-heme assembly complex
